Vitamin B6 metabolism in Aminivibrio pyruvatiphilus DSM 25964
Subsystem of AGORA2 Aminivibrio pyruvatiphilus DSM 25964, a genome-scale metabolic model of Aminivibrio pyruvatiphilus DSM 25964, version 2.01. It holds 5 reactions and 9 genes.

- D-Erythrose 4-phosphate + H2O + NAD+ <=> 4-Phospho-D-erythronate + 2 H+ + NADH in the cytosol. Erythrose 4-phosphate dehydrogenase (EC 1.2.1.72), encoded by Aminivibrio_pyruvatiphilus_DSM_25964__.RAST.CDS.1907 or Aminivibrio_pyruvatiphilus_DSM_25964__.RAST.CDS.1908.
- Glyceraldehyde 3-phosphate + L-glutamine + D-ribulose 5-phosphate(2-) => L-glutamate + 3 H2O + H+ + phosphate + Pyridoxal 5-phosphate in the cytosol. Pyridoxine biosynthesis glutamine amidotransferase (EC 2.4.2.-), no gene assigned.
- L-glutamate + 2-Oxo-3-hydroxy-4-phosphobutanoate <=> 2-Oxoglutarate + O-Phospho-4-hydroxy-L-threonine in the cytosol. O-Phospho-4-hydroxy-L-threonine:2-oxoglutarate aminotransferase (EC 2.6.1.52), encoded by Aminivibrio_pyruvatiphilus_DSM_25964__.RAST.CDS.487.
- H2O + O-Phospho-4-hydroxy-L-threonine => 4-Hydroxy-L-threonine + phosphate in the cytosol. 4-Hydroxy-L-threonine synthase (EC 4.2.3.1), encoded by Aminivibrio_pyruvatiphilus_DSM_25964__.RAST.CDS.1808 or Aminivibrio_pyruvatiphilus_DSM_25964__.RAST.CDS.2006 or Aminivibrio_pyruvatiphilus_DSM_25964__.RAST.CDS.2140.
- NAD+ + O-Phospho-4-hydroxy-L-threonine <=> 2-Amino-3-oxo-4-phosphonooxybutyrate + H+ + NADH in the cytosol. NAD-dependent threonine 4-phosphate dehydrogenase (EC 1.1.1.262), encoded by Aminivibrio_pyruvatiphilus_DSM_25964__.RAST.CDS.154 or Aminivibrio_pyruvatiphilus_DSM_25964__.RAST.CDS.76 or Aminivibrio_pyruvatiphilus_DSM_25964__.RAST.CDS.2089.